# Porphyrin metabolism - Pseudomonas cucumis
KEGG pathway pcuc00860
Organism: Pseudomonas cucumis (Prokaryotes > Bacteria > other Gammaproteobacteria > Pseudomonas)
Genes are placed on KEGG's reference pathway by orthology. The organism may not use every step.
Only part of this genome's gene assignments is listed here.
Class: Metabolism > Metabolism of cofactors and vitamins

Porphyrins are a group of chemical compounds with the backbone ring structure consisting of four linked pyrrole units. Metal complexes of porphyrins, as well as those of corrinoids with the one-carbon shorter ring structure, play important biological roles. They include iron-containing heme, magnesium-containing chlorophyll, nickel-containing coenzyme F430 and cobalt-containing cobamide (such as vitamin B12 coenzyme) as shown in this map.

Heme biosynthesis, plants and bacteria, glutamate => heme (module M00121, complete in this genome)
(1) L-Glutamate => L-Glutamyl-tRNA(Glu). tRNA(Glu) + L-Glutamate + ATP <=> L-Glutamyl-tRNA(Glu) + Diphosphate + AMP (R05578, EC 6.1.1.17). Catalysed by glutamyl-tRNA synthetase: gltX (PSH97_09865).
(2) L-Glutamyl-tRNA(Glu) => (S)-4-Amino-5-oxopentanoate. L-Glutamyl-tRNA(Glu) + NADPH + H+ <=> (S)-4-Amino-5-oxopentanoate + tRNA(Glu) + NADP+ (R04109, EC 1.2.1.70). Catalysed by glutamyl-tRNA reductase: hemA (PSH97_23400).
(3) (S)-4-Amino-5-oxopentanoate => 5-Aminolevulinate. 5-Aminolevulinate <=> (S)-4-Amino-5-oxopentanoate (R02272, EC 5.4.3.8). Catalysed by glutamate-1-semialdehyde 2,1-aminomutase: hemL (PSH97_24405).
(4) 5-Aminolevulinate => Porphobilinogen. 2 5-Aminolevulinate <=> Porphobilinogen + 2 H2O (R00036, EC 4.2.1.24). Catalysed by porphobilinogen synthase: hemB (PSH97_19065), hemB (PSH97_27025).
(5) Porphobilinogen => Hydroxymethylbilane. 4 Porphobilinogen + H2O <=> Hydroxymethylbilane + 4 Ammonia (R00084, EC 2.5.1.61). Catalysed by hydroxymethylbilane synthase: hemC (PSH97_27130).
(6) Hydroxymethylbilane => Uroporphyrinogen III. Hydroxymethylbilane <=> Uroporphyrinogen III + H2O (R03165, EC 4.2.1.75). Catalysed by uroporphyrinogen-III synthase: PSH97_27125.
(7) Uroporphyrinogen III => Coproporphyrinogen III. Uroporphyrinogen III <=> Coproporphyrinogen III + 4 CO2 (R03197, EC 4.1.1.37). Catalysed by uroporphyrinogen decarboxylase: hemE (PSH97_01945).
(8) Coproporphyrinogen III => Protoporphyrinogen IX. Coproporphyrinogen III + Oxygen <=> Protoporphyrinogen IX + 2 CO2 + 2 H2O (R03220, EC 1.3.3.3). Catalysed by coproporphyrinogen III oxidase: hemF (PSH97_00125). Alternatively: Coproporphyrinogen III + 2 S-Adenosyl-L-methionine <=> Protoporphyrinogen IX + 2 CO2 + 2 L-Methionine + 2 5'-Deoxyadenosine (R06895, EC 1.3.98.3). Catalysed by oxygen-independent coproporphyrinogen III oxidase: hemN (PSH97_09400), hemN (PSH97_16985), PSH97_16990.
(9) Protoporphyrinogen IX => Protoporphyrin. Protoporphyrinogen IX + 3 Acceptor <=> Protoporphyrin + 3 Reduced acceptor (R12605, EC 1.3.99.-). Catalysed by protoporphyrinogen IX oxidase: hemJ (PSH97_25285).
(10) Protoporphyrin => Heme. Protoporphyrin + Fe2+ <=> Heme + 2 H+ (R00310, EC 4.98.1.1). Catalysed by protoporphyrin/coproporphyrin ferrochelatase: hemH (PSH97_23335).

Cobalamin biosynthesis, cobyrinate a,c-diamide => cobalamin (module M00122, complete in this genome)
(1) Cob(II)yrinate a,c diamide => Adenosyl cobyrinate a,c diamide. 2 ATP + 2 Cob(II)yrinate a,c diamide + [Reduced NADPH---hemoprotein reductase] <=> 2 Triphosphate + 2 Adenosyl cobyrinate a,c diamide + [Oxidized NADPH---hemoprotein reductase] (R12184, EC 2.5.1.17). Catalysed by cob(I)alamin adenosyltransferase: PSH97_21575; cob(I)alamin adenosyltransferase: cobO (PSH97_08455).
(2) Adenosyl cobyrinate a,c diamide => Adenosyl cobyrinate hexaamide. Adenosyl cobyrinate a,c diamide + 4 L-Glutamine + 4 ATP + 4 H2O <=> Adenosyl cobyrinate hexaamide + 4 L-Glutamate + 4 Orthophosphate + 4 ADP (R05225, EC 6.3.5.10). Catalysed by adenosylcobyric acid synthase: PSH97_08480.
(3) Adenosyl cobyrinate hexaamide => Adenosyl cobinamide. ATP + Adenosyl cobyrinate hexaamide + (R)-1-Aminopropan-2-ol <=> ADP + Orthophosphate + Adenosyl cobinamide (R07302, EC 6.3.1.10). Catalysed by cobalamin biosynthesis protein CobC: cobD (PSH97_08475); adenosylcobinamide-phosphate synthase: cbiB (PSH97_08470).
(4) Adenosyl cobinamide => Adenosyl cobinamide phosphate. Adenosyl cobinamide + ATP <=> Adenosyl cobinamide phosphate + ADP (R05221, EC 2.7.1.156). Catalysed by adenosylcobinamide kinase / adenosylcobinamide-phosphate guanylyltransferase: cobU (PSH97_08485). Alternatively: Adenosyl cobinamide + GTP <=> Adenosyl cobinamide phosphate + GDP (R06558, EC 2.7.1.156). Catalysed by adenosylcobinamide kinase / adenosylcobinamide-phosphate guanylyltransferase: cobU.
- Alternative to steps 3-4: Adenosyl cobyrinate hexaamide => Adenosyl cobinamide phosphate. Adenosyl cobyrinate hexaamide + D-1-Aminopropan-2-ol O-phosphate + ATP <=> Adenosyl cobinamide phosphate + ADP + Orthophosphate (R06529, EC 6.3.1.10). Catalysed by cobalamin biosynthesis protein CobC: cobD; adenosylcobinamide-phosphate synthase: cbiB.
(5) Adenosyl cobinamide phosphate => Adenosine-GDP-cobinamide. Adenosyl cobinamide phosphate + GTP <=> Adenosine-GDP-cobinamide + Diphosphate (R05222, EC 2.7.7.62). Catalysed by adenosylcobinamide kinase / adenosylcobinamide-phosphate guanylyltransferase: cobU.
(6) New starting compound: Dimethylbenzimidazole => N1-(5-Phospho-alpha-D-ribosyl)-5,6-dimethylbenzimidazole. Nicotinate D-ribonucleotide + Dimethylbenzimidazole <=> Nicotinate + N1-(5-Phospho-alpha-D-ribosyl)-5,6-dimethylbenzimidazole + H+ (R04148, EC 2.4.2.21). Catalysed by nicotinate-nucleotide--dimethylbenzimidazole phosphoribosyltransferase: cobT (PSH97_08490).
(7) N1-(5-Phospho-alpha-D-ribosyl)-5,6-dimethylbenzimidazole => alpha-Ribazole. N1-(5-Phospho-alpha-D-ribosyl)-5,6-dimethylbenzimidazole + H2O <=> alpha-Ribazole + Orthophosphate (R04594, EC 3.1.3.73). Catalysed by alpha-ribazole phosphatase: PSH97_08495.
(8) Adenosine-GDP-cobinamide + alpha-Ribazole => Cobamide coenzyme. Cobamide coenzyme + GMP <=> Adenosine-GDP-cobinamide + alpha-Ribazole (R05223, EC 2.7.8.26). Catalysed by adenosylcobinamide-GDP ribazoletransferase: PSH97_08500.

Siroheme biosynthesis, glutamyl-tRNA => siroheme (module M00846, complete in this genome)
(1) L-Glutamyl-tRNA(Glu) => (S)-4-Amino-5-oxopentanoate. Reaction R04109 (hemA), as in step 2 of module M00121.
(2) (S)-4-Amino-5-oxopentanoate => 5-Aminolevulinate. Reaction R02272 (hemL), as in step 3 of module M00121.
(3) 5-Aminolevulinate => Porphobilinogen. Reaction R00036 (hemB), as in step 4 of module M00121.
(4) Porphobilinogen => Hydroxymethylbilane. Reaction R00084 (hemC), as in step 5 of module M00121.
(5) Hydroxymethylbilane => Uroporphyrinogen III. Reaction R03165 (PSH97_27125), as in step 6 of module M00121.
(6) Uroporphyrinogen III => Precorrin 2. 2 S-Adenosyl-L-methionine + Uroporphyrinogen III <=> 2 S-Adenosyl-L-homocysteine + Precorrin 2 (R03194, EC 2.1.1.107). Catalysed by uroporphyrin-III C-methyltransferase / precorrin-2 dehydrogenase / sirohydrochlorin ferrochelatase: cysG (PSH97_18275); uroporphyrin-III C-methyltransferase: cobA (PSH97_09220), cobA (PSH97_16940); uroporphyrin-III C-methyltransferase: PSH97_27120.
(7) Precorrin 2 => Sirohydrochlorin. Precorrin 2 + NAD+ <=> Sirohydrochlorin + NADH + H+ (R03947, EC 1.3.1.76). Catalysed by uroporphyrin-III C-methyltransferase / precorrin-2 dehydrogenase / sirohydrochlorin ferrochelatase: cysG.
(8) Sirohydrochlorin => Siroheme. Siroheme + 2 H+ <=> Fe2+ + Sirohydrochlorin (R02864, EC 4.99.1.4). Catalysed by uroporphyrin-III C-methyltransferase / precorrin-2 dehydrogenase / sirohydrochlorin ferrochelatase: cysG.

Cobalamin biosynthesis, anaerobic, uroporphyrinogen III => sirohydrochlorin => cobyrinate a,c-diamide (module M00924, partly present)
(1) Uroporphyrinogen III => Precorrin 2. Reaction R03194 (cysG, cobA, PSH97_27120), as in step 6 of module M00846.
(2) Precorrin 2 => Sirohydrochlorin. Reaction R03947 (cysG), as in step 7 of module M00846.
(3) Sirohydrochlorin => Cobalt-sirohydrochlorin. Reaction R05807.
(4) Cobalt-sirohydrochlorin => Cobalt-factor III. Cobalt-sirohydrochlorin + S-Adenosyl-L-methionine <=> Cobalt-factor III + S-Adenosyl-L-homocysteine (R05808, EC 2.1.1.151). Catalysed by precorrin-2/cobalt-factor-2 C20-methyltransferase: PSH97_02900.
(5) Cobalt-factor III => Cobalt-precorrin 4. S-Adenosyl-L-methionine + Cobalt-factor III + Reduced acceptor <=> S-Adenosyl-L-homocysteine + Cobalt-precorrin 4 + Acceptor (R11580, EC 2.1.1.272). Catalysed by cobalt-precorrin 5A hydrolase / cobalt-factor III methyltransferase / precorrin-3B C17-methyltransferase: cobJ (PSH97_02905).
(6) Cobalt-precorrin 4 => Cobalt-precorrin 5A. Cobalt-precorrin 4 + S-Adenosyl-L-methionine <=> Cobalt-precorrin 5A + S-Adenosyl-L-homocysteine (R05810, EC 2.1.1.271). Catalysed by precorrin-4/cobalt-precorrin-4 C11-methyltransferase: cobM (PSH97_16375).
(7) Cobalt-precorrin 5A => Cobalt-precorrin 5B. Cobalt-precorrin 5A + H2O <=> Cobalt-precorrin 5B + Acetaldehyde (R07772, EC 3.7.1.12). Catalysed by cobalt-precorrin 5A hydrolase: PSH97_16370; cobalt-precorrin 5A hydrolase / cobalt-factor III methyltransferase / precorrin-3B C17-methyltransferase: cobJ.
(8) Cobalt-precorrin 5B => Cobalt-precorrin 6. Cobalt-precorrin 5B + S-Adenosyl-L-methionine <=> Cobalt-precorrin 6 + S-Adenosyl-L-homocysteine (R07773, EC 2.1.1.195). Catalysed by cobalt-precorrin-5B (C1)-methyltransferase: PSH97_02875.
(9) Cobalt-precorrin 6 => Cobalt-dihydro-precorrin 6. Cobalt-precorrin 6 + NADH + H+ <=> Cobalt-dihydro-precorrin 6 + NAD+ (R05812, EC 1.3.1.106). Catalysed by precorrin-6A/cobalt-precorrin-6A reductase: PSH97_02870.
(10) Cobalt-dihydro-precorrin 6 => Cobalt-precorrin 7. Cobalt-dihydro-precorrin 6 + S-Adenosyl-L-methionine <=> Cobalt-precorrin 7 + S-Adenosyl-L-homocysteine + CO2 (R07774, EC 2.1.1.196). Catalysed by precorrin-6B C5,15-methyltransferase / cobalt-precorrin-6B C5,C15-methyltransferase: cbiE (PSH97_02880).
(11) Cobalt-precorrin 7 => Cobalt-precorrin 8. Cobalt-precorrin 7 + S-Adenosyl-L-methionine <=> Cobalt-precorrin 8 + S-Adenosyl-L-homocysteine (R07775, EC 2.1.1.289). Catalysed by precorrin-6B C5,15-methyltransferase / cobalt-precorrin-6B C5,C15-methyltransferase: cbiE.
(12) Cobalt-precorrin 8 <=> Cobyrinate (R05814, EC 5.4.99.60). Catalysed by precorrin-8X/cobalt-precorrin-8 methylmutase: PSH97_02895.
(13) Cobyrinate => Cob(II)yrinate a,c diamide. Cobyrinate + 2 L-Glutamine + 2 ATP + 2 H2O <=> Cob(II)yrinate a,c diamide + 2 L-Glutamate + 2 ADP + 2 Orthophosphate (R05815, EC 6.3.5.11). Catalysed by cobyrinic acid a,c-diamide synthase: PSH97_08460.

Cobalamin biosynthesis, aerobic, uroporphyrinogen III => precorrin 2 => cobyrinate a,c-diamide (module M00925, partly present)
(1) Uroporphyrinogen III => Precorrin 2. Reaction R03194 (cysG, cobA, PSH97_27120), as in step 6 of module M00846.
(2) Precorrin 2 => Precorrin 3A. S-Adenosyl-L-methionine + Precorrin 2 <=> S-Adenosyl-L-homocysteine + Precorrin 3A + H+ (R03948, EC 2.1.1.130). Catalysed by precorrin-2/cobalt-factor-2 C20-methyltransferase: PSH97_02900.
(3) Precorrin 3A => Precorrin 3B. Precorrin 3A + Oxygen + NADH + H+ <=> Precorrin 3B + NAD+ + H2O (R05217, EC 1.14.13.83). Catalysed by precorrin-3B synthase: cobG (PSH97_02890).
(4) Precorrin 3B => Precorrin 4. S-Adenosyl-L-methionine + Precorrin 3B <=> S-Adenosyl-L-homocysteine + Precorrin 4 (R05180, EC 2.1.1.131). Catalysed by cobalt-precorrin 5A hydrolase / cobalt-factor III methyltransferase / precorrin-3B C17-methyltransferase: cobJ.
(5) Precorrin 4 => Precorrin 5. S-Adenosyl-L-methionine + Precorrin 4 <=> S-Adenosyl-L-homocysteine + Precorrin 5 (R05181, EC 2.1.1.133). Catalysed by precorrin-4/cobalt-precorrin-4 C11-methyltransferase: cobM.
(6) Precorrin 5 => Precorrin 6X. Precorrin 6X + Acetate + S-Adenosyl-L-homocysteine <=> Precorrin 5 + S-Adenosyl-L-methionine + H2O (R05219, EC 2.1.1.152). Catalysed by precorrin-6A synthase: cobF (PSH97_11215).
(7) Precorrin 6X => Precorrin 6Y. Precorrin 6Y + NADP+ <=> Precorrin 6X + NADPH + H+ (R05150, EC 1.3.1.54). Catalysed by precorrin-6A/cobalt-precorrin-6A reductase: PSH97_02870.
(8) Precorrin 6Y => Precorrin 8X. 2 S-Adenosyl-L-methionine + Precorrin 6Y <=> 2 S-Adenosyl-L-homocysteine + Precorrin 8X + CO2 (R05149, EC 2.1.1.132). Catalysed by precorrin-6B C5,15-methyltransferase / cobalt-precorrin-6B C5,C15-methyltransferase: cbiE.
(9) Precorrin 8X <=> Hydrogenobyrinate (R05177, EC 5.4.99.61). Catalysed by precorrin-8X/cobalt-precorrin-8 methylmutase: PSH97_02895.
(10) Hydrogenobyrinate => Hydrogenobyrinate a,c diamide. Hydrogenobyrinate + 2 L-Glutamine + 2 ATP + 2 H2O <=> Hydrogenobyrinate a,c diamide + 2 Orthophosphate + 2 L-Glutamate + 2 ADP (R05224, EC 6.3.5.9). Catalysed by cobyrinic acid a,c-diamide synthase: PSH97_08460.
(11) Hydrogenobyrinate a,c diamide => Cob(II)yrinate a,c diamide. Hydrogenobyrinate a,c diamide + Cobalt ion + ATP + H2O <=> Cob(II)yrinate a,c diamide + Orthophosphate + ADP + H+ (R05227, EC 6.6.1.2). Catalysed by cobaltochelatase CobN: cobN (PSH97_16350).

Further reactions
- Coproporphyrin III => Fe-coproporphyrin III. Fe-coproporphyrin III + 2 H+ <=> Coproporphyrin III + Fe2+ (R11329, EC 4.99.1.9). Catalysed by protoporphyrin/coproporphyrin ferrochelatase: hemH.
- Siroheme => 12,18-Didecarboxysiroheme. Siroheme <=> 12,18-Didecarboxysiroheme + 2 CO2 (R12000, EC 4.1.1.111). Catalysed by siroheme decarboxylase: PSH97_16915, PSH97_16920, PSH97_16925, PSH97_16930.
- Cob(I)yrinate a,c diamide => Adenosyl cobyrinate a,c diamide. Cob(I)yrinate a,c diamide + ATP <=> Adenosyl cobyrinate a,c diamide + Triphosphate (R05220, EC 2.5.1.17). Catalysed by cob(I)alamin adenosyltransferase: PSH97_21575; cob(I)alamin adenosyltransferase: cobO.
- Uroporphyrinogen I => Coproporphyrinogen I. Uroporphyrinogen I <=> Coproporphyrinogen I + 4 CO2 (R04972, EC 4.1.1.37). Catalysed by uroporphyrinogen decarboxylase: hemE.
- Protoporphyrin => Magnesium protoporphyrin. ATP + Protoporphyrin + Magnesium cation + H2O <=> ADP + Orthophosphate + Magnesium protoporphyrin + 2 H+ (R03877, EC 6.6.1.1). Catalysed by magnesium chelatase subunit I: PSH97_16345.
- Fe2+ => Fe3+. Oxygen + 4 Fe2+ + 4 H+ <=> 4 Fe3+ + 2 H2O (R00078, EC 1.16.3.1). Catalysed by bacterioferritin: bfr (PSH97_22185), bfr (PSH97_24985).
- Heme => Heme O. Heme + H2O + trans,trans-Farnesyl diphosphate <=> Heme O + Diphosphate (R07411, EC 2.5.1.141). Catalysed by heme o synthase: cyoE (PSH97_00365), cyoE (PSH97_04705).
- Heme O => Heme A. Heme O + H2O + 2 Acceptor <=> Heme A + 2 Reduced acceptor (R07412, EC 1.17.99.9). Catalysed by heme a synthase: PSH97_00370.
- Heme => Biliverdin-IX-delta + Fe2+. Heme + 3 Reduced acceptor + 3 Oxygen <=> Biliverdin-IX-delta + CO + Fe2+ + 3 Acceptor + 3 H2O (R11816, EC 1.14.99.58). Catalysed by heme oxygenase (biliverdin-IX-beta and delta-forming): PSH97_22090.
- Heme => Biliverdin-IX-beta + Fe2+. Heme + 3 Reduced acceptor + 3 Oxygen <=> Biliverdin-IX-beta + CO + Fe2+ + 3 Acceptor + 3 H2O (R11817, EC 1.14.99.58). Catalysed by heme oxygenase (biliverdin-IX-beta and delta-forming): PSH97_22090.
- Cob(I)alamin => Cobamide coenzyme. ATP + Cob(I)alamin <=> Triphosphate + Cobamide coenzyme (R01492, EC 2.5.1.17). Catalysed by cob(I)alamin adenosyltransferase: PSH97_21575; cob(I)alamin adenosyltransferase: cobO.
- Cobinamide => Adenosyl cobinamide. ATP + Cobinamide <=> Triphosphate + Adenosyl cobinamide (R07268, EC 2.5.1.17). Catalysed by cob(I)alamin adenosyltransferase: PSH97_21575; cob(I)alamin adenosyltransferase: cobO.

Modules complete in this genome
- Heme biosynthesis, plants and bacteria, glutamate => heme (M00121)
- Cobalamin biosynthesis, cobyrinate a,c-diamide => cobalamin (M00122)
- Siroheme biosynthesis, glutamyl-tRNA => siroheme (M00846)
